Multi-process regulation > UPR (Unfolded Protein Response) signalling > IRE1-bZIP60 pathway
Populus trichocarpa, MapMan bin assignment (PLAZA 5.0)

Identifier: 27.11.1
Parent bin: Multi-process regulation > UPR (Unfolded Protein Response) signalling
Child terms with annotated genes: Multi-process regulation > UPR (Unfolded Protein Response) signalling > IRE1-bZIP60 pathway > bifunctional protein kinase and ribonuclease (IRE1) (3); Multi-process regulation > UPR (Unfolded Protein Response) signalling > IRE1-bZIP60 pathway > transcription factor (bZIP60) (1); Multi-process regulation > UPR (Unfolded Protein Response) signalling > IRE1-bZIP60 pathway > regulatory mediator (SVB) (9)

Multi-process regulation > UPR (Unfolded Protein Response) signalling > IRE1-bZIP60 pathway > bifunctional protein kinase and ribonuclease (IRE1) (3):
LOC18101071, Potri.002G007201, LOC7494711

Multi-process regulation > UPR (Unfolded Protein Response) signalling > IRE1-bZIP60 pathway > transcription factor (bZIP60) (1):
- LOC7494731 (bZIP transcription factor 60)

Multi-process regulation > UPR (Unfolded Protein Response) signalling > IRE1-bZIP60 pathway > regulatory mediator (SVB) (9):
LOC7455188 LOC7465341 LOC7467042 LOC7468116 LOC7470184 LOC7476342 LOC7478891 LOC7487402 Potri.017G133300
